Organism: Devosia epidermidihirudinis. Proteins placed by automatic annotation (unreviewed entries).

Sub-pathway: 5-aminolevulinate from glycine
Step 1 of 1: 5-aminolevulinate synthase (EC 2.3.1.37). Genes: WH87_16980 (A0A0F5Q3E3)
  succinyl-CoA + glycine + H(+) = 5-aminolevulinate + CO2 + CoA [RHEA:12921]

Sub-pathway: coproporphyrinogen-III from 5-aminolevulinate
Step 1 of 4: porphobilinogen synthase (EC 4.2.1.24). Genes: WH87_05580 (A0A0F5QIR0)
  2 5-aminolevulinate = porphobilinogen + 2 H2O + H(+) [RHEA:24064]
Step 2 of 4: hydroxymethylbilane synthase (EC 2.5.1.61). Genes: hemC (WH87_18010, A0A0F5Q2H4)
  4 porphobilinogen + H2O = hydroxymethylbilane + 4 NH4(+) [RHEA:13185]
Step 4 of 4: uroporphyrinogen decarboxylase (EC 4.1.1.37). Genes: hemE (WH87_18550, A0A0F5Q521)
  uroporphyrinogen III + 4 H(+) = coproporphyrinogen III + 4 CO2 [RHEA:19865]

Sub-pathway: protoporphyrin-IX from protoporphyrinogen-IX
Step 1 of 1. Genes: WH87_18545 (A0A0F5Q2K2)
  protoporphyrinogen IX + 3 A = protoporphyrin IX + 3 AH2 [RHEA:62000]

Pathway: protoporphyrin-IX biosynthesis (porphyrin-containing compound metabolism) in Devosia epidermidihirudinis.
